Pathway: Glycerolipid metabolism - Schizosaccharomyces pombe (fission yeast)
KEGG pathway spo00561
Organism: Schizosaccharomyces pombe (fission yeast) (Eukaryotes > Fungi > Ascomycetes > Schizosaccharomycetes)
Derived from the reference map by orthology, which does not show that the pathway is active here.
Class: Metabolism > Lipid metabolism

Acylglycerol degradation (module M00098, complete in this genome)
(1) Triacylglycerol => 1,2-Diacyl-sn-glycerol. Triacylglycerol + H2O <=> 1,2-Diacyl-sn-glycerol + Fatty acid (R02250, EC 3.1.1.3). Catalysed by TAG lipase / steryl ester hydrolase / phospholipase A2 / LPA acyltransferase: ptl3 (2542205); TAG lipase / lysophosphatidylethanolamine acyltransferase: ptl1 (2539335); lipase ATG15: atg15 (2541924).
(2) 1,2-Diacyl-sn-glycerol => 1-Acylglycerol. 1,2-Diacyl-sn-glycerol + H2O <=> 1-Acylglycerol + Fatty acid (R02687, EC 3.1.1.3). Catalysed by TAG lipase / steryl ester hydrolase / phospholipase A2 / LPA acyltransferase: ptl3; TAG lipase / lysophosphatidylethanolamine acyltransferase: ptl1; lipase ATG15: atg15.
(3) 1-Acylglycerol => Glycerol. 1-Acylglycerol + H2O <=> Glycerol + Fatty acid (R01351, EC 3.1.1.23). Catalysed by acylglycerol lipase: mgl1 (2538799).

Triacylglycerol biosynthesis (module M00089, partly present)
(1) sn-Glycerol 3-phosphate => 1-Acyl-sn-glycerol 3-phosphate. sn-Glycerol 3-phosphate + Acyl-CoA <=> 1-Acyl-sn-glycerol 3-phosphate + CoA (R00851, EC 2.3.1.15). Catalysed by glycerol-3-phosphate O-acyltransferase / dihydroxyacetone phosphate acyltransferase: sct1 (2540110).
(2) 1-Acyl-sn-glycerol 3-phosphate => Phosphatidate. Phosphatidate + CoA <=> 1-Acyl-sn-glycerol 3-phosphate + Acyl-CoA (R02241, EC 2.3.1.51). Catalysed by lysophosphatidate acyltransferase: slc1 (2542560); lysophospholipid acyltransferase: ale1 (2539940); TAG lipase / steryl ester hydrolase / phospholipase A2 / LPA acyltransferase: ptl3; 1-acylglycerol-3-phosphate O-acyltransferase: vps66 (2542362).
(3) Phosphatidate => 1,2-Diacyl-sn-glycerol. Phosphatidate + H2O <=> 1,2-Diacyl-sn-glycerol + Orthophosphate (R02239, EC 3.1.3.4). Catalysed by phosphatidate phosphatase LPIN: ned1 (2542274); diacylglycerol diphosphate phosphatase / phosphatidate phosphatase: SPOM_SPBC409.18 (2541078).
(4) 1,2-Diacyl-sn-glycerol => Triacylglycerol. Reaction R02251. No gene is listed for this step.

Further reactions
- 1-Acylglycerol => 1,2-Diacyl-sn-glycerol. Acyl-CoA + 1-Acylglycerol <=> CoA + 1,2-Diacyl-sn-glycerol (R03755, EC 2.3.1.22). Catalysed by 2-acylglycerol O-acyltransferase 2: dga1 (5802702).
- Digalactosyl-diacylglycerol => 1,2-Diacyl-3-beta-D-galactosyl-sn-glycerol. Digalactosyl-diacylglycerol + H2O <=> 1,2-Diacyl-3-beta-D-galactosyl-sn-glycerol + D-Galactose (R04470, EC 3.2.1.22). Catalysed by alpha-galactosidase: mel1 (2543243).
- 1,2-Diacyl-sn-glycerol => Triacylglycerol. Phospholipid + 1,2-Diacyl-sn-glycerol <=> Lysophospholipid + Triacylglycerol (R05333, EC 2.3.1.158). Catalysed by phospholipid:diacylglycerol acyltransferase: plh1 (2541187).
- 1-Acylglycerol => 1,2-Diacyl-sn-glycerol. 2,3-Dehydroacyl-CoA + 1-Acylglycerol <=> CoA + 1,2-Diacyl-sn-glycerol (R03756, EC 2.3.1.22). Catalysed by 2-acylglycerol O-acyltransferase 2: dga1.
- Glycerol <=> Glycerone. Glycerol + NAD+ <=> Glycerone + NADH + H+ (R01034, EC 1.1.1.6). Catalysed by glycerol dehydrogenase: gld1 (2542881).
- Glycerone => Glycerone phosphate. ATP + Glycerone <=> ADP + Glycerone phosphate (R01011, EC 2.7.1.29). Catalysed by triose/dihydroxyacetone kinase / FAD-AMP lyase (cyclizing): dak1 (2541809), dak2 (2541810).
- D-Glyceraldehyde <=> D-Glycerate. D-Glyceraldehyde + NAD+ + H2O <=> D-Glycerate + NADH + H+ (R01752, EC 1.2.1.3). Catalysed by aldehyde dehydrogenase (NAD+): atd2 (2543659), atd1 (2542976).
- D-Glycerate => 3-Phospho-D-glycerate. ATP + D-Glycerate <=> ADP + 3-Phospho-D-glycerate (R01514, EC 2.7.1.31). Catalysed by D-glycerate 3-kinase: mug58 (2543381).
- Glycerol <=> D-Glyceraldehyde. Glycerol + NADP+ <=> D-Glyceraldehyde + NADPH + H+ (R01041, EC 1.1.1.2). Catalysed by alcohol dehydrogenase (NADP+): SPOM_SPAC26F1.07 (2542088).

Compounds on the reference map, across all species
UDP-glucose; Acyl-CoA; sn-Glycerol 3-phosphate; D-Glucose 1-phosphate; Glycerone phosphate; Glycerol; Fatty acid; Acyl-[acyl-carrier protein]; Glycerone; 3-Phospho-D-glycerate; D-Glycerate; Phosphatidate; Triacylglycerol; D-Glyceraldehyde; 2-Phospho-D-glycerate; 1,2-Diacyl-sn-glycerol; 1-Acyl-sn-glycerol 3-phosphate; 3-Hydroxypropanal; 1-Acylglycerol; Acyl phosphate; Propane-1,3-diol; 1,2-Diacyl-3-beta-D-galactosyl-sn-glycerol; 3-D-Glucosyl-1,2-diacylglycerol; 2-Acyl-3-O-(beta-D-galactosyl)-sn-glycerol; 1,2-Diacyl-3-[3-(alpha-D-N-acetylneuraminyl)-beta-D-galactosyl]-sn-glycerol; 3-beta-D-Galactosyl-sn-glycerol; Digalactosyl-diacylglycerol; Acyl1-monogalactosyl-diacylglycerol; Diglucosyldiacylglycerol; Glycerophosphoglycoglycerolipid; Lipoteichoic acid; 1,2-Diacyl-3-alpha-D-glucosyl-sn-glycerol; alpha-Kojibiosyldiacylglycerol; UDP-6-sulfoquinovose; Sulfoquinovosyldiacylglycerol; Glycerophosphoglycoglycerolipid; Lipoteichoic acid; 1,2-Diacyl-3-O-[beta-D-galactosyl-(1->6)-beta-D-galactosyl]-sn-glycerol

Modules complete in this genome
- Acylglycerol degradation (M00098)

Related pathways
- Glycolysis / Gluconeogenesis; Fatty acid degradation; Glycerophospholipid metabolism

References
- Norbeck J et al. Purification and characterization of two isoenzymes of DL-glycerol-3-phosphatase from Saccharomyces cerevisiae. Identification of the corresponding GPP1 and GPP2 genes and evidence for osmotic regulation of Gpp2p expression by the osmosensing mitogen-activated protein kinase signal transduction pathway. J Biol Chem 271:13875-81 (1996) PMID:8662716
- Karlsson OP et al. Lipid dependence and basic kinetics of the purified 1,2-diacylglycerol 3-glucosyltransferase from membranes of Acholeplasma laidlawii. J Biol Chem 272:929-36 (1997) PMID:8995384
- Berg S et al. Sequence properties of the 1,2-diacylglycerol 3-glucosyltransferase from Acholeplasma laidlawii membranes. Recognition of a large group of lipid glycosyltransferases in eubacteria and archaea. J Biol Chem 276:22056-63 (2001) doi:10.1074/jbc.M102576200
